Aquimarina sp. W85
==================

Carbohydrate-active enzymes of this genome, by CAZy family (locus or protein name [GenBank protein]).
Taxonomy ID: 3342246
Lineage: cellular organisms; Bacteria; Pseudomonadati; FCB group; Bacteroidota/Chlorobiota group; Bacteroidota; Flavobacteriia; Flavobacteriales; Flavobacteriaceae; Aquimarina
Glycoside Hydrolases (GH) in 20 proteins; GlycosylTransferases (GT) in 39 proteins; Polysaccharide Lyases (PL) in 10 proteins; Carbohydrate Esterases (CE) in 6 proteins; Carbohydrate-Binding Modules (CBM) in 9 proteins

GH3
  ACE939_05055 [XHH96724.1]
  ACE939_12870 [XHH95195.1]
GH5
  ACE939_15245 [XHH95657.1]
GH5+CBM5
  ACE939_05495 [XHH96810.1]
GH5+PL31
  ACE939_01575 [XHH96055.1]
GH13
  ACE939_02810 [XHH96292.1]
  ACE939_09780 [XHH94599.1]
  ACE939_02815 [XHH96293.1]
  ACE939_02770 [XHH96284.1]
GH13+CBM26+CBM26
  ACE939_07845 [XHH97268.1]
GH15
  ACE939_07855 [XHH97270.1]
GH23
  ACE939_07730 [XHH97249.1]
GH23+CBM50+CBM50
  ACE939_13160 [XHH97327.1]
GH28
  ACE939_03235 [XHH96374.1]
GH31
  ACE939_07220 [XHH97148.1]
GH65
  ACE939_02805 [XHH96291.1]
GH73+CBM50
  ACE939_15545 [XHH95716.1]
GH105
  ACE939_03260 [XHH96379.1]
GH171
  ACE939_09830 [XHH94609.1]
GHnc
  ACE939_05460 [XHH96803.1]
GT2
  ACE939_06205 [XHH96951.1]
  ACE939_14795 [XHH95569.1]
  ACE939_00090 [XHH95768.1]
  ACE939_07385 [XHH97181.1]
  ACE939_07770 [XHH97256.1]
  ACE939_14790 [XHH95568.1]
  ACE939_14435 [XHH95499.1]
  ACE939_00585 [XHH95865.1]
  ACE939_01465 [XHH96034.1]
  ACE939_02195 [XHH96176.1]
  ACE939_14820 [XHH95574.1]
  ACE939_01450 [XHH96031.1]
  ACE939_15230 [XHH95654.1]
  ACE939_02175 [XHH96172.1]
  ACE939_02580 [XHH96246.1]
GT4
  ACE939_06230 [XHH96956.1]
  ACE939_01455 [XHH96032.1]
  ACE939_02170 [XHH96171.1]
  ACE939_06185 [XHH96947.1]
  ACE939_06225 [XHH96955.1]
  ACE939_06480 (BshA) [XHH97004.1]
GT5
  ACE939_14050 (fragment) [XHH95422.1]
GT9
  ACE939_02200 [XHH96177.1]
GT19
  ACE939_11685 (LpxB) [XHH94967.1]
GT20
  ACE939_07860 [XHH97271.1]
GT26
  ACE939_13055 [XHH95231.1]
GT28
  ACE939_10400 (MurG) [XHH94721.1]
GT30
  ACE939_10720 [XHH94784.1]
GT51
  ACE939_12670 [XHH95157.1]
  ACE939_01785 [XHH96095.1]
GT119
  ACE939_11645 (RodA) [XHH94959.1]
  ACE939_10405 [XHH94722.1]
GTnc
  ACE939_15250 [XHH95658.1]
  ACE939_02190 [XHH96175.1]
  ACE939_01085 (fragment) [XHH95961.1]
  ACE939_13085 (PseG) [XHH95237.1]
  ACE939_04005 [XHH96520.1]
  ACE939_14515 [XHH95515.1]
  ACE939_07270 [XHH97158.1]
PL1+CBM13
  ACE939_07010 [XHH97106.1]
PL6
  ACE939_01545 [XHH96049.1]
PL9
  ACE939_11920 [XHH95011.1]
  ACE939_12155 [XHH95056.1]
PL9+CBM35+CBM35+PL1
  ACE939_03280 [XHH96383.1]
PL10+CE8
  ACE939_03270 (PelA) [XHH96381.1]
PL14
  ACE939_01580 [XHH96056.1]
PL17
  ACE939_01540 [XHH96048.1]
CE4
  ACE939_04915 [XHH96696.1]
  ACE939_11440 [XHH94921.1]
CE11
  ACE939_06700 [XHH97046.1]
CE12
  ACE939_03275 [XHH96382.1]
CE14
  ACE939_04485 (Bshb1) [XHH96613.1]
CBM50
  ACE939_06070 [XHH96924.1]
CBM50+CBM50+CBM50+CBM50
  ACE939_02065 [XHH96150.1]
CBM96
  ACE939_01590 [XHH96058.1]